Acyl chain remodelling of PG

Organism: Rattus norvegicus
Source: Reactome R-RNO-1482925; GO: phosphatidylglycerol acyl-chain remodeling (GO:0036148)

Inferred computationally, by protein orthology, from the curated human pathway; names of forms and residue numbers follow that pathway's proteins.

References, PMID: 20705608, 12359733, 18458083, 20025994, 15485873

Part of: Glycerophospholipid biosynthesis

Steps, following the curated links (steps without a link are placed after those that make their inputs), forming a cycle whose starting point here is arbitrary:

Step 1. 1-acyl LPG is acylated to PG by LPGAT
Equation: 1-acyl LPG [endoplasmic reticulum membrane] + acyl-CoA [cytosol] -> PG [endoplasmic reticulum membrane] + CoA-SH [cytosol]
Catalysed by: LPGAT [endoplasmic reticulum membrane], 1-acylglycerol-3-phosphate O-acyltransferase activity (EC 2.3.1.51)
Where:
  1-acyl LPG = 1-acyl-sn-glycero-3-phosphoglycerol
  PG = 1,2-diacyl-sn-glycero-3-phospho-(1'-sn-glycerol)(1-)
  CoA-SH = coenzyme A(4-)
  LPGAT = any of LPCAT1, LPCAT4, LPGAT1
References, PMID: 16704971, 18458083, 16243729, 16864775, 15485873
Followed by: step 2, step 5, step 4

Step 2. PG is hydrolyzed to 2-acyl LPG by PLA2[14]
Equation: PG [endoplasmic reticulum membrane] + H2O [cytosol] -> 2-acyl LPG [endoplasmic reticulum membrane] + LCFA(-) [endoplasmic reticulum membrane]
Catalysed by: PLA2(14) [cytosol], glycerophospholipid phospholipase A1 activity (EC 3.1.1.32)
Where:
  2-acyl LPG = 2-acyl-sn-glycero-3-phosphoglycerol
  LCFA(-) = long-chain fatty acid anion
  PLA2(14) = any of Pla2g4d, Pla2g4f
References, PMID: 20705608
Followed by: step 3

Step 3. 2-acyl LPG is acylated to PG by LPGAT
Equation: 2-acyl LPG [endoplasmic reticulum membrane] + acyl-CoA [cytosol] -> PG [endoplasmic reticulum membrane] + CoA-SH [cytosol]
Catalysed by: LPGAT [endoplasmic reticulum membrane], 2-acylglycerol-3-phosphate O-acyltransferase activity (EC 2.3.1.52)
References, PMID: 16704971, 18458083, 16243729, 16864775, 15485873
Followed by: step 2, step 5, step 4

Step 4. PG is hydrolyzed to 1-acyl LPG by PLA2G2A
Equation: PG [endoplasmic reticulum membrane] + H2O [cytosol] -> LCFA(-) [endoplasmic reticulum membrane] + 1-acyl LPG [endoplasmic reticulum membrane]
Catalysed by: PLA2G2A:Ca2+ [endoplasmic reticulum membrane], A2-type glycerophospholipase activity (EC 3.1.1.4)
Where:
  PLA2G2A:Ca2+ = complex of Ca2+, Pla2g2a
References, PMID: 12359733
Followed by: step 1

Step 5. PG is hydrolyzed to 1-acyl LPG by PLA2[1]
Equation: PG [endoplasmic reticulum membrane] + H2O [cytosol] -> LCFA(-) [endoplasmic reticulum membrane] + 1-acyl LPG [endoplasmic reticulum membrane]
Catalysed by: PLA2(1) [cytosol], A2-type glycerophospholipase activity (EC 3.1.1.4)
Where:
  PLA2(1) = any of PLA2G4A:Ca2+, Pla2g4b, Pla2g4d, Pla2g2f
  PLA2G4A:Ca2+ = complex of 2 Ca2+, Pla2g4a
References, PMID: 20705608
Followed by: step 1

Step 6. 1-acyl LPG is acylated to PG by CRLS1 (IM)
Equation: acyl-CoA [mitochondrial matrix] + 1-acyl LPG [mitochondrial inner membrane] -> PG [mitochondrial inner membrane] + CoA [mitochondrial matrix]
Catalysed by: CRLS1 [mitochondrial inner membrane], 1-acylglycerol-3-phosphate O-acyltransferase activity (EC 2.3.1.51)
Where:
  CoA = coenzyme A(4-)
References, PMID: 20025994
Followed by: step 9, step 7

Step 7. PG is hydrolysed to 2-acyl LPG by PLA2G4B (IM)
Equation: H2O [mitochondrial matrix] + PG [mitochondrial inner membrane] -> 2-acyl LPG [mitochondrial inner membrane] + LCFA(-) [mitochondrial inner membrane]
Catalysed by: PLA2G [mitochondrial inner membrane], glycerophospholipid phospholipase A1 activity (EC 3.1.1.32)
Where:
  PLA2G = any of Pla2g4b, Pla2g4d, Pla2g4f
References, PMID: 20705608
Followed by: step 8

Step 8. 2-acyl LPG is acylated to PG by CRLS1 (IM)
Equation: 2-acyl LPG [mitochondrial inner membrane] + acyl-CoA [mitochondrial matrix] -> PG [mitochondrial inner membrane] + CoA [mitochondrial matrix]
Catalysed by: CRLS1 [mitochondrial inner membrane], 2-acylglycerol-3-phosphate O-acyltransferase activity (EC 2.3.1.52)
References, PMID: 20025994
Followed by: step 9, step 7

Step 9. PG is hydrolyzed to 1-acyl LPG by PLA2G4B (IM)
Equation: H2O [mitochondrial matrix] + PG [mitochondrial inner membrane] -> LCFA(-) [mitochondrial inner membrane] + 1-acyl LPG [mitochondrial inner membrane]
Catalysed by: PLA2G [mitochondrial inner membrane], A2-type glycerophospholipase activity (EC 3.1.1.4)
References, PMID: 20705608, 12359733
Followed by: step 6

Step 10. PG is hydrolyzed to 1-acyl LPG by PLA2[16]
Equation: PG [plasma membrane] + H2O [extracellular region] -> 1-acyl LPG [plasma membrane] + LCFA(-) [plasma membrane]
Catalysed by: PLA2(16) [extracellular region], A2-type glycerophospholipase activity (EC 3.1.1.4)
Negative regulators: PLA2R1(21-?) [extracellular region]
Where:
  PLA2(16) = any of PLA2G1B:Ca2+, PLA2G2A:Ca2+, PLA2G2D:Ca2+, PLA2G2F:Ca2+, PLA2G3:Ca2+, PLA2G5:Ca2+, PLA2G10:Ca2+, PLA2G12A:Ca2+
  PLA2G1B:Ca2+ = complex of Pla2g1b, Ca2+
  PLA2G2D:Ca2+ = complex of Ca2+, Pla2g2d
  PLA2G2F:Ca2+ = complex of Ca2+, Pla2g2f
  PLA2G3:Ca2+ = complex of PLA2G3, Ca2+
  PLA2G5:Ca2+ = complex of Ca2+, PLA2G5
  PLA2G10:Ca2+ = complex of Ca2+, Pla2g10
  PLA2G12A:Ca2+ = complex of Pla2g12a, Ca2+
References, PMID: 2925608, 11830583, 7060561, 9188469, 12522102, 10455175, 11112443, 15863501, 12161451, 12359733, 11031251, 10681567, 8300559

Participating genes (17): Crls1, Lpcat1, Lpcat4, Lpgat1, Pla2g10, Pla2g12a, Pla2g1b, Pla2g2a, Pla2g2d, Pla2g2f, Pla2g3, Pla2g4a, Pla2g4b, Pla2g4d, Pla2g4f, Pla2g5, Pla2r1